(R)-pantothenate biosynthesis in Malus baccata

Class: Cofactor biosynthesis. Proteins placed by automatic annotation (unreviewed entries).

Sub-pathway: (R)-pantoate from 3-methyl-2-oxobutanoate
Step 1 of 2: 3-methyl-2-oxobutanoate hydroxymethyltransferase (EC 2.1.2.11). Genes: C1H46_013064 (A0A540MSV0)
  (6R)-5,10-methylene-5,6,7,8-tetrahydrofolate + 3-methyl-2-oxobutanoate + H2O = 2-dehydropantoate + (6S)-5,6,7,8-tetrahydrofolate [RHEA:11824]

Sub-pathway: (R)-pantothenate from (R)-pantoate and beta-alanine
Step 1 of 1: pantoate--beta-alanine ligase (AMP-forming) (EC 6.3.2.1). Genes: C1H46_034393 (A0A540L0P6)
  (R)-pantoate + beta-alanine + ATP = (R)-pantothenate + AMP + diphosphate + H(+) [RHEA:10912]
